Organism: Aeromicrobium ginsengisoli. Proteins placed by automatic annotation (unreviewed entries).

Sub-pathway: glycine from L-serine
Step 1 of 1: glycine hydroxymethyltransferase (EC 2.1.2.1). Genes: glyA (ESP70_016510, A0A5M4FBU6)
  (6R)-5,10-methylene-5,6,7,8-tetrahydrofolate + glycine + H2O = (6S)-5,6,7,8-tetrahydrofolate + L-serine [RHEA:15481]

Pathway: glycine biosynthesis (amino-acid biosynthesis) in Aeromicrobium ginsengisoli.
